# Glycerolipid metabolism - Borreliella bissettii
KEGG pathway bbs00561
Organism: Borreliella bissettii (Prokaryotes > Bacteria > Spirochaetota > Borreliella)
Projected from a reference pathway through KEGG orthologs, so not all of it need apply to this organism.
Only part of this genome's gene assignments is listed here.
Class: Metabolism > Lipid metabolism

Reactions
sn-Glycerol 3-phosphate => 1-Acyl-sn-glycerol 3-phosphate. sn-Glycerol 3-phosphate + Acyl-CoA <=> 1-Acyl-sn-glycerol 3-phosphate + CoA (R00851, EC 2.3.1.15). Catalysed by glycerol-3-phosphate O-acyltransferase: BbiDN127_0325.
1-Acyl-sn-glycerol 3-phosphate => Phosphatidate. Phosphatidate + CoA <=> 1-Acyl-sn-glycerol 3-phosphate + Acyl-CoA (R02241, EC 2.3.1.51). Catalysed by 1-acyl-sn-glycerol-3-phosphate acyltransferase: BbiDN127_0037.
Glycerol => sn-Glycerol 3-phosphate. ATP + Glycerol <=> ADP + sn-Glycerol 3-phosphate (R00847, EC 2.7.1.30). Catalysed by glycerol kinase: glpK (BbiDN127_0240).
1,2-Diacyl-sn-glycerol => 1,2-Diacyl-3-alpha-D-glucosyl-sn-glycerol. UDP-glucose + 1,2-Diacyl-sn-glycerol <=> UDP + 1,2-Diacyl-3-alpha-D-glucosyl-sn-glycerol (R10850, EC 2.4.1.337). Catalysed by 1,2-diacylglycerol 3-alpha-glucosyltransferase: BbiDN127_0456.
